Organism: Chara braunii
Source: MapMan bin assignment (PLAZA 5.0)

Genes assigned to this bin (1):
- CBR_g29537

MapMan bin: Coenzyme metabolism > tetrapyrrol biosynthesis > heme biosynthesis and modification > phytochromobilin synthase
Identifier: 7.12.5.3
Parent bin: Coenzyme metabolism > tetrapyrrol biosynthesis > heme biosynthesis and modification
